Organism: Vibrio alginolyticus NBRC 15630 = ATCC 17749. Proteins placed by automatic annotation (unreviewed entries).

Sub-pathway: glutathione from L-cysteine and L-glutamate
Step 1 of 2: glutamate--cysteine ligase (EC 6.3.2.2). Genes: gshA (N646_1632, A0A2I3CA14)
  L-cysteine + L-glutamate + ATP = gamma-L-glutamyl-L-cysteine + ADP + phosphate + H(+) [RHEA:13285]
Step 2 of 2: glutathione synthase (EC 6.3.2.3). Genes: gshB (N646_1701, A0A2I3CAZ1)
  gamma-L-glutamyl-L-cysteine + glycine + ATP = glutathione + ADP + phosphate + H(+) [RHEA:13557]

Pathway: glutathione biosynthesis (sulfur metabolism) in Vibrio alginolyticus NBRC 15630 = ATCC 17749.
